A KEGG organism pathway
Organism: Niabella soli (Prokaryotes > Bacteria > Bacteroidota > Niabella)
Derived from the reference map by orthology, which does not show that the pathway is active here.

Reaction sequence 1:
1. L-Aspartate => 4-Phospho-L-aspartate. ATP + L-Aspartate <=> ADP + 4-Phospho-L-aspartate (R00480, EC 2.7.2.4). Catalysed by aspartate kinase: NIASO_00410, NIASO_05425; bifunctional aspartokinase / homoserine dehydrogenase 1: NIASO_19945.
2. 4-Phospho-L-aspartate => L-Aspartate 4-semialdehyde. L-Aspartate 4-semialdehyde + Orthophosphate + NADP+ <=> 4-Phospho-L-aspartate + NADPH + H+ (R02291, EC 1.2.1.11). Catalysed by aspartate-semialdehyde dehydrogenase: NIASO_18055.
3. L-Aspartate 4-semialdehyde <=> L-Homoserine. L-Homoserine + NAD+ <=> L-Aspartate 4-semialdehyde + NADH + H+ (R01773, EC 1.1.1.3). Catalysed by homoserine dehydrogenase: NIASO_07865; bifunctional aspartokinase / homoserine dehydrogenase 1: NIASO_19945. Alternatively: L-Homoserine + NADP+ <=> L-Aspartate 4-semialdehyde + NADPH + H+ (R01775, EC 1.1.1.3). Catalysed by homoserine dehydrogenase: NIASO_07865; bifunctional aspartokinase / homoserine dehydrogenase 1: NIASO_19945.
4. L-Homoserine => O-Phospho-L-homoserine. ATP + L-Homoserine <=> ADP + O-Phospho-L-homoserine (R01771, EC 2.7.1.39). Catalysed by homoserine kinase: NIASO_19950.
5. O-Phospho-L-homoserine => L-Threonine. O-Phospho-L-homoserine + H2O <=> L-Threonine + Orthophosphate (R01466, EC 4.2.3.1). Catalysed by threonine synthase: NIASO_04240, NIASO_19955.

Reaction sequence 2:
1. Glycine + Lipoylprotein <=> [Protein]-S8-aminomethyldihydrolipoyllysine + CO2 (R03425, EC 1.4.4.2). Catalysed by glycine cleavage system P protein (glycine dehydrogenase): NIASO_02200.
2. [Protein]-S8-aminomethyldihydrolipoyllysine + Tetrahydrofolate <=> Dihydrolipoylprotein + 5,10-Methylenetetrahydrofolate + Ammonia (R04125, EC 2.1.2.10). Catalysed by glycine cleavage system T protein (aminomethyltransferase): NIASO_15120.
3. Dihydrolipoylprotein => Lipoylprotein. Dihydrolipoylprotein + NAD+ <=> Lipoylprotein + NADH + H+ (R03815, EC 1.8.1.4). Catalysed by dihydrolipoyl dehydrogenase: NIASO_08945.
4. From the substrate of step 2: Glycine + Tetrahydrofolate => Ammonia + 5,10-Methylenetetrahydrofolate. Glycine + Tetrahydrofolate + NAD+ <=> 5,10-Methylenetetrahydrofolate + Ammonia + CO2 + NADH + H+ (R01221, EC 1.4.1.27). Catalysed by glycine cleavage system P protein (glycine dehydrogenase): NIASO_02200; dihydrolipoyl dehydrogenase: NIASO_08945; glycine cleavage system T protein (aminomethyltransferase): NIASO_15120; glycine cleavage system H protein: NIASO_13710.

Reaction sequence 3:
1. L-Serine + L-Homocysteine => L-Cystathionine. L-Serine + L-Homocysteine <=> L-Cystathionine + H2O (R01290, EC 4.2.1.22). Catalysed by cystathionine beta-synthase: NIASO_00300.
2. L-Cystathionine <=> L-Cysteine. L-Cystathionine + H2O <=> L-Cysteine + Ammonia + 2-Oxobutanoate (R01001, EC 4.4.1.1). Catalysed by cystathionine gamma-lyase: NIASO_17005.

Reaction sequence 4 (genes listed for only part of it):
1. 3-Phospho-D-glycerate <=> 3-Phosphonooxypyruvate. 3-Phospho-D-glycerate + NAD+ <=> 3-Phosphonooxypyruvate + NADH + H+ (R01513, EC 1.1.1.95). Catalysed by D-3-phosphoglycerate dehydrogenase / 2-oxoglutarate reductase: NIASO_04100, NIASO_05325, NIASO_10205, NIASO_14105.
2. 3-Phosphonooxypyruvate <=> O-Phospho-L-serine. O-Phospho-L-serine + 2-Oxoglutarate <=> 3-Phosphonooxypyruvate + L-Glutamate (R04173, EC 2.6.1.52). Catalysed by phosphoserine aminotransferase: NIASO_07260.
3. O-Phospho-L-serine => L-Serine. Reaction R00582. No gene is listed for this step.

Further reactions:
  Glycine <=> L-Serine. 5,10-Methylenetetrahydrofolate + Glycine + H2O <=> Tetrahydrofolate + L-Serine (R00945, EC 2.1.2.1). Catalysed by glycine hydroxymethyltransferase: glyA (NIASO_11430).
  L-Serine => Pyruvate. L-Serine <=> Pyruvate + Ammonia (R00220, EC 4.3.1.17, 4.3.1.19). Catalysed by L-serine dehydratase: NIASO_18395; threonine dehydratase: NIASO_19410.
  N(alpha)-Acetyl-L-2,4-diaminobutyrate => L-2,4-Diaminobutanoate. N(alpha)-Acetyl-L-2,4-diaminobutyrate + H2O <=> L-2,4-Diaminobutanoate + Acetate (R09801, EC 3.5.1.125). Catalysed by N2-acetyl-L-2,4-diaminobutanoate deacetylase: NIASO_04230.
  (2S,3S)-2-Acetamido-3-hydroxy-4-aminobutyrate => 4-Amino-L-allothreonine. (2S,3S)-2-Acetamido-3-hydroxy-4-aminobutyrate + H2O <=> 4-Amino-L-allothreonine + Acetate (R13639, EC 3.5.1.125). Catalysed by N2-acetyl-L-2,4-diaminobutanoate deacetylase: NIASO_04230.
  L-Threonine <=> Glycine. L-Threonine <=> Glycine + Acetaldehyde (R00751, EC 4.1.2.48). Catalysed by threonine aldolase: NIASO_05440.
  Glycine <=> L-2-Amino-3-oxobutanoic acid. Acetyl-CoA + Glycine <=> CoA + L-2-Amino-3-oxobutanoic acid (R00371, EC 2.3.1.29). Catalysed by glycine C-acetyltransferase: NIASO_11300, NIASO_14645.
  Glycine <=> L-Allothreonine. L-Allothreonine <=> Glycine + Acetaldehyde (R06171, EC 4.1.2.48). Catalysed by threonine aldolase: NIASO_05440.
  L-Allothreonine => L-2-Amino-3-oxobutanoic acid. L-Allothreonine + NADP+ <=> L-2-Amino-3-oxobutanoic acid + NADPH + H+ (R10851, EC 1.1.1.381). Catalysed by 3-hydroxy acid dehydrogenase / malonic semialdehyde reductase: NIASO_19320.
  L-Threonine => 2-Oxobutanoate. L-Threonine <=> 2-Oxobutanoate + Ammonia (R00996, EC 4.3.1.19). Catalysed by threonine dehydratase: NIASO_19410.
  L-Serine => L-Cysteine. L-Serine + Hydrogen sulfide <=> L-Cysteine + H2O (R00891, EC 4.2.1.22). Catalysed by cystathionine beta-synthase: NIASO_00300.
  L-Serine => Phosphatidylserine. CDP-diacylglycerol + L-Serine <=> CMP + Phosphatidylserine (R01800, EC 2.7.8.8). Catalysed by CDP-diacylglycerol---serine O-phosphatidyltransferase: NIASO_03095.
  L-Serine => L-Tryptophan. L-Serine + Indoleglycerol phosphate <=> L-Tryptophan + D-Glyceraldehyde 3-phosphate + H2O (R02722, EC 4.2.1.20). Catalysed by tryptophan synthase alpha chain: NIASO_19130; tryptophan synthase beta chain: NIASO_19125; tryptophan synthase beta chain: NIASO_04740.
  D-Glycerate => 2-Phospho-D-glycerate. D-Glycerate + ATP <=> 2-Phospho-D-glycerate + ADP (R08572, EC 2.7.1.165). Catalysed by glycerate 2-kinase: NIASO_17270.
  2-Phospho-D-glycerate <=> 3-Phospho-D-glycerate (R01518, EC 5.4.2.12). Catalysed by 2,3-bisphosphoglycerate-independent phosphoglycerate mutase: NIASO_19355.

This pathway is Glycine, serine and threonine metabolism - Niabella soli.
KEGG pathway nso00260
Class: Metabolism > Amino acid metabolism

Serine is derived from 3-phospho-D-glycerate, an intermediate of glycolysis, and glycine is derived from serine. Threonine is an essential amino acid, which animals cannot synthesize. In bacteria and plants, threonine is derived from aspartate.

Modules complete in this genome:
  Cysteine biosynthesis, homocysteine + serine => cysteine (M00338)
  Threonine biosynthesis, aspartate => homoserine => threonine (M00018)
  Glycine cleavage system (M00621)
